Molybdopterin biosynthesis in Halanaeroarchaeum sulfurireducens HSR2

Genome GCF_001011115.1 (Euryarchaeota); 11 of 12 orthologous groups present.

- ModA, ABC-type molybdate transport system, periplasmic component (COG0725): HLASF_RS01320 (WP_050047617.1, 313 aa), HLASF_RS04705 (WP_050048219.1, 366 aa)
- ModC, ABC-type molybdate transport system, ATPase component (COG4148): HLASF_RS04720 (WP_050048221.1, 232 aa)
- MoaA, GTP 3',8-cyclase MoaA (COG2896; EC 4.1.99.22): HLASF_RS07095 (WP_050048656.1, 324 aa)
  GTP + AH2 + S-adenosyl-L-methionine = (8S)-3',8-cyclo-7,8-dihydroguanosine 5'-triphosphate + 5'-deoxyadenosine + L-methionine + A + H(+)
- MoaC, Molybdenum cofactor biosynthesis enzyme MoaC (COG0315; EC 4.6.1.17): HLASF_RS07755 (WP_050048772.1, 160 aa)
  (8S)-3',8-cyclo-7,8-dihydroguanosine 5'-triphosphate = cyclic pyranopterin phosphate + diphosphate
- MoaE, Molybdopterin synthase catalytic subunit MoaE (COG0314; EC 2.8.1.12): HLASF_RS09545 (WP_050049098.1, 251 aa)
  2 [molybdopterin-synthase sulfur-carrier protein]-C-terminal-Gly-aminoethanethioate + cyclic pyranopterin phosphate + H2O = molybdopterin + 2 [molybdopterin-synthase sulfur-carrier protein]-C-terminal Gly-Gly + 2 H(+)
- MoaD, Molybdopterin synthase sulfur carrier subunit MoaD (COG1977; EC 2.8.1.12): HLASF_RS09265 (WP_050049049.1, 92 aa), HLASF_RS09510 (WP_050049092.1, 92 aa)
  2 [molybdopterin-synthase sulfur-carrier protein]-C-terminal-Gly-aminoethanethioate + cyclic pyranopterin phosphate + H2O = molybdopterin + 2 [molybdopterin-synthase sulfur-carrier protein]-C-terminal Gly-Gly + 2 H(+)
- MobA, Molybdopterin-guanine dinucleotide biosynthesis protein A (COG0746; EC 2.7.7.77): HLASF_RS05820 (WP_050048420.1, 222 aa)
  Mo-molybdopterin + GTP + H(+) = Mo-molybdopterin guanine dinucleotide + diphosphate
- MobB, Molybdopterin-guanine dinucleotide biosynthesis adapter protein (COG1763): HLASF_RS05785 (WP_050048414.1, 154 aa)
- ThiF, Molybdopterin biosynthesis adenylyltransferase (COG0476; EC 2.7.7.80): HLASF_RS02190 (WP_050047773.1, 270 aa)
  [molybdopterin-synthase sulfur-carrier protein]-C-terminal Gly-Gly + ATP + H(+) = [molybdopterin-synthase sulfur-carrier protein]-C-terminal Gly-Gly-AMP + diphosphate
- MoeA, Molybdopterin Mo-transferase (COG0303; EC 2.10.1.1): HLASF_RS05075 (WP_050048282.1, 407 aa), HLASF_RS05080 (WP_050048283.1, 634 aa)
  adenylyl-molybdopterin + molybdate = Mo-molybdopterin + AMP + H(+)
- MoaB, Molybdopterin adenylyltransferase MoaB/MogA (COG0521; EC 2.7.7.75): HLASF_RS09140 (WP_200899142.1, 201 aa)
  molybdopterin + ATP + H(+) = adenylyl-molybdopterin + diphosphate
Not found in this genome: ModB (COG4149)
